AGORA2 Parabacteroides distasonis ERR1204048: Terpenoid backbone biosynthesis
Organism: Parabacteroides distasonis ERR1204048
13 reactions and 9 genes.
Reactions are grouped by the subsystem they have in other AGORA2 strains.

1. 1-deoxy-D-xylulose 5-phosphate synthase, EC 4.1.3.37
   Glyceraldehyde 3-phosphate + H+ + Pyruvate -> CO2 + 1-deoxy-D-xylulose 5-phosphate  (cytoplasm)
   Genes: ERR1204048.contigs.RAST.CDS.3232
   MetaNetX MNXR55306

2. 1-deoxy-D-xylulose reductoisomerase, reversible, EC 1.1.1.267
   1-deoxy-D-xylulose 5-phosphate + H+ + NADPH <-> 2-C-methyl-D-erythritol 4-phosphate + NADP+  (cytoplasm)
   Genes: ERR1204048.contigs.RAST.CDS.1527
   MetaNetX MNXR1818

3. 2-C-methyl-D-erythritol 4-phosphate cytidylyltransferase, EC 2.7.7.60
   2-C-methyl-D-erythritol 4-phosphate + CTP + H+ -> 4-(cytidine 5-diphospho)-2-C-methyl-D-erythritol + Diphosphate  (cytoplasm)
   Genes: ERR1204048.contigs.RAST.CDS.1048 or ERR1204048.contigs.RAST.CDS.1627 or ERR1204048.contigs.RAST.CDS.3283
   MetaNetX MNXR69431

4. 4-(cytidine 5-diphospho)-2-C-methyl-D-erythritol kinase, EC 2.7.1.148
   4-(cytidine 5-diphospho)-2-C-methyl-D-erythritol + ATP -> 2-phospho-4-(cytidine 5-diphospho)-2-C-methyl-D-erythritol + ADP + H+  (cytoplasm)
   Genes: ERR1204048.contigs.RAST.CDS.4623
   MetaNetX MNXR1102

5. 2-C-methyl-D-erythritol 2,4-cyclodiphosphate synthase, EC 4.6.1.12
   2-phospho-4-(cytidine 5-diphospho)-2-C-methyl-D-erythritol -> 2-C-methyl-D-erythritol 2,4-cyclodiphosphate + CMP  (cytoplasm)
   Genes: ERR1204048.contigs.RAST.CDS.1894
   MetaNetX MNXR3474

6. 2C-methyl-D-erythritol 2,4 cyclodiphosphate dehydratase, EC 1.17.7.1
   2-C-methyl-D-erythritol 2,4-cyclodiphosphate + NADH -> 1-hydroxy-2-methyl-2-(E)-butenyl 4-diphosphate + H2O + NAD+  (cytoplasm)
   Genes: ERR1204048.contigs.RAST.CDS.170
   MetaNetX MNXR55700

7. 1-hydroxy-2-methyl-2-(E)-butenyl 4-diphosphate reductase (dmpp), EC 1.17.1.2
   1-hydroxy-2-methyl-2-(E)-butenyl 4-diphosphate + H+ + NADH -> Dimethylallyl diphosphate + H2O + NAD+  (cytoplasm)
   Genes: ERR1204048.contigs.RAST.CDS.4440
   MetaNetX MNXR68731

8. 4-hydroxy-3-methylbut-2-enyl diphosphate reductase (NADP), reversible, EC 1.17.1.2
   1-hydroxy-2-methyl-2-(E)-butenyl 4-diphosphate + H+ + NADPH <-> Dimethylallyl diphosphate + H2O + NADP+  (cytoplasm)
   Genes: ERR1204048.contigs.RAST.CDS.4440
   MetaNetX MNXR71767

9. 1-hydroxy-2-methyl-2-(E)-butenyl 4-diphosphate reductase (ipdp), EC 1.17.1.2
   1-hydroxy-2-methyl-2-(E)-butenyl 4-diphosphate + H+ + NADH -> H2O + Isopentenyl diphosphate + NAD+  (cytoplasm)
   Genes: ERR1204048.contigs.RAST.CDS.4440
   MetaNetX MNXR55660

10. all-trans-Heptaprenyltransferase, EC 2.5.1.90
   all-trans-Heptaprenyl diphosphate + Isopentenyl diphosphate -> all-trans-Octaprenyl diphosphate + Diphosphate  (cytoplasm)
   MetaNetX MNXR74518

11. trans-hexaprenyltranstransferase, EC 2.5.1.30
   all-trans-Hexaprenyl diphosphate + Isopentenyl diphosphate -> all-trans-Heptaprenyl diphosphate + Diphosphate  (cytoplasm)
   MetaNetX MNXR69238

12. Hexaprenyl-pyrophosphate-synthase, EC 2.5.1.83
   Farnesyl diphosphate + 3 Isopentenyl diphosphate -> all-trans-Hexaprenyl diphosphate + 3 Diphosphate  (cytoplasm)
   MetaNetX MNXR57406

13. isopentenyl-diphosphateNAD(P)+ oxidoreductase, EC 1.17.1.2
   1-hydroxy-2-methyl-2-(E)-butenyl 4-diphosphate + H+ + NADPH -> H2O + Isopentenyl diphosphate + NADP+  (cytoplasm)
   Genes: ERR1204048.contigs.RAST.CDS.4440
   MetaNetX MNXR57060

Genes: ERR1204048.contigs.RAST.CDS.4623, ERR1204048.contigs.RAST.CDS.4440, ERR1204048.contigs.RAST.CDS.1527, ERR1204048.contigs.RAST.CDS.3232, ERR1204048.contigs.RAST.CDS.170, ERR1204048.contigs.RAST.CDS.1894, ERR1204048.contigs.RAST.CDS.1048, ERR1204048.contigs.RAST.CDS.1627, ERR1204048.contigs.RAST.CDS.3283